XMP biosynthesis via de novo pathway in Marinilabilia salmonicolor

Class: Purine metabolism. Proteins placed by automatic annotation (unreviewed entries).

Sub-pathway: XMP from IMP
Step 1 of 1: IMP dehydrogenase (EC 1.1.1.205). Genes: guaB (DFO77_108137, A0A2T0XDJ4)
  IMP + NAD(+) + H2O = XMP + NADH + H(+) [RHEA:11708]
